MapMan bin: Lipid metabolism > glycerolipid biosynthesis > phosphatidylcholine > phosphotidyl-base N-methyltransferase
Species: Magnolia biondii
Database: MapMan bin assignment (PLAZA 5.0)
Identifier: 5.2.5.2
Parent bin: Lipid metabolism > glycerolipid biosynthesis > phosphatidylcholine

Genes assigned to this bin (1):
- MBI15_g08512_MAGBIO
